(S)-3-hydroxy-3-methylglutaryl-CoA degradation in Gopherus agassizii

Class: Metabolic intermediate metabolism. Proteins placed by automatic annotation (unreviewed entries).

Sub-pathway: acetoacetate from (S)-3-hydroxy-3-methylglutaryl-CoA
Step 1 of 1: hydroxymethylglutaryl-CoA lyase (EC 4.1.3.4). Genes: ENSGAGG00000005346.1 (A0A452GWZ3), ENSGAGG00000022746.1 (A0A452IUI7)
  (3S)-3-hydroxy-3-methylglutaryl-CoA = acetoacetate + acetyl-CoA [RHEA:24404]
